EMBL GEMs Buchnera aphidicola Schlechtendalia chinensis SC: Transport
Organism: Buchnera aphidicola Schlechtendalia chinensis SC
39 reactions and 11 genes.
The model file names no subsystems; reactions are grouped by the subsystem or pathway that their identifiers have in BiGG, VMH, KEGG or MetaCyc, so a group may be only a fragment of its pathway.

reaction | equation | compartment | EC | gene rule | PMID
N-Acetyl-D-glucosamine transport via PEP:Pyr PTS | Phosphoenolpyruvate [cytosol] + N-Acetyl-D-glucosamine [extracellular space] → N-Acetyl-D-glucosamine 6-phosphate [cytosol] + Pyruvate [cytosol] | several | - | WP_075473815.1 and WP_075473818.1 and WP_075473821.1 and WP_075474222.1 | -
L asparagine reversible transport via proton symport | L-Asparagine [extracellular space] + H+ [extracellular space] ⇌ L-Asparagine [cytosol] + H+ [cytosol] | several | - | - | -
Beta Alanine transport in via proton symport | Beta-Alanine [extracellular space] + H+ [extracellular space] → Beta-Alanine [cytosol] + H+ [cytosol] | several | - | - | -
Citrulline reversible transport via proton symport | H+ [extracellular space] + L-Citrulline [extracellular space] ⇌ L-Citrulline [cytosol] + H+ [cytosol] | several | - | - | -
Chloride transport via proton antiport (2:1) (periplasm) | H+ [cytosol] + 2 Chloride [extracellular space] ⇌ 2 Chloride [cytosol] + H+ [extracellular space] | several | - | - | -
COAt | CoA [extracellular space] ⇌ CoA [cytosol] | several | - | - | -
Cobalt (Co+2) transport via diffusion (extracellular to cytoplasm) | Co2+ [cytosol] ⇌ Co2+ [extracellular space] | several | - | - | -
Cytosine transport in via proton symport | Cytosine [extracellular space] + H+ [extracellular space] → Cytosine [cytosol] + H+ [cytosol] | several | - | - | -
Copper transport via ABC system | ATP [cytosol] + H2O [cytosol] + Cu2+ [extracellular space] → ADP [cytosol] + Cu2+ [cytosol] + H+ [cytosol] + Phosphate [cytosol] | several | 3.6.3.4 | - | -
Cys Gly transport in via symport | Cys-Gly [extracellular space] + H+ [extracellular space] → Cys-Gly [cytosol] + H+ [cytosol] | several | - | - | -
L cystine transport via ABC system | ATP [cytosol] + H2O [cytosol] + L-Cystathionine [extracellular space] → ADP [cytosol] + L-Cystathionine [cytosol] + H+ [cytosol] + Phosphate [cytosol] | several | - | - | -
Dodecanoate transport via proton symport | Dodecanoate (n-C12:0) [periplasm] + H+ [periplasm] → Dodecanoate (n-C12:0) [cytosol] + H+ [cytosol] | several | - | - | -
Ferric iron uptake, plasma membrane | Fe3+ [extracellular space] → Fe3+ [cytosol] | several | - | - | -
Folate transport via proton simport | H+ [extracellular space] + Folate [extracellular space] ⇌ H+ [cytosol] + Folate [cytosol] | several | - | - | -
Fumarate reversible transport via symport | Fumarate [extracellular space] + H+ [extracellular space] ⇌ Fumarate [cytosol] + H+ [cytosol] | several | - | - | -
Galactitol transport via PEP:Pyr PTS | Phosphoenolpyruvate [cytosol] + Galactitol [extracellular space] → Galactitol 1-phosphate [cytosol] + Pyruvate [cytosol] | several | - | - | -
D-glucose transport via PEP:Pyr PTS | Phosphoenolpyruvate [cytosol] + D-Glucose [extracellular space] → D-Glucose 6-phosphate [cytosol] + Pyruvate [cytosol] | several | - | WP_075473815.1 and WP_075473818.1 and WP_075473821.1 and WP_075474222.1 | -
L-glutamine transport via ABC system | ATP [cytosol] + H2O [cytosol] + L-Glutamine [extracellular space] → ADP [cytosol] + L-Glutamine [cytosol] + H+ [cytosol] + Phosphate [cytosol] | several | 3.6.3.21 | - | -
Sn-Glycerol 3-phosphate transport via ABC system | ATP [cytosol] + H2O [cytosol] + Glycerol 3-phosphate [extracellular space] → ADP [cytosol] + Glycerol 3-phosphate [cytosol] + H+ [cytosol] + Phosphate [cytosol] | several | 3.6.3.20 | - | -
Hexadecanoate transport via proton symport | H+ [periplasm] + Hexadecanoate (n-C16:0) [periplasm] → H+ [cytosol] + Hexadecanoate (n-C16:0) [cytosol] | several | - | - | -
L-histidine transport via ABC system | ATP [cytosol] + H2O [cytosol] + L-Histidine [extracellular space] → ADP [cytosol] + H+ [cytosol] + L-Histidine [cytosol] + Phosphate [cytosol] | several | 3.6.3.21 | - | -
L-isoleucine transport via ABC system | ATP [cytosol] + H2O [cytosol] + L-Isoleucine [extracellular space] → ADP [cytosol] + H+ [cytosol] + L-Isoleucine [cytosol] + Phosphate [cytosol] | several | - | - | -
Inositol transport in via proton symport | H+ [extracellular space] + Myo-Inositol [extracellular space] ⇌ H+ [cytosol] + Myo-Inositol [cytosol] | several | - | - | -
Potassium ABC transporter | ATP [cytosol] + H2O [cytosol] + Potassium [extracellular space] → ADP [cytosol] + H+ [cytosol] + Potassium [cytosol] + Phosphate [cytosol] | several | 3.6.3.12 | - | -
Magnesium transport via ABC system | ATP [cytosol] + H2O [cytosol] + Magnesium [extracellular space] → ADP [cytosol] + H+ [cytosol] + Magnesium [cytosol] + Phosphate [cytosol] | several | 3.6.3.2 | - | -
Mannitol transport via PEP:Pyr PTS | Phosphoenolpyruvate [cytosol] + D-Mannitol [extracellular space] → D-Mannitol 1-phosphate [cytosol] + Pyruvate [cytosol] | several | - | WP_075473818.1 and WP_075473821.1 and WP_075474393.1 | -
Manganese transport in via proton symport | H+ [extracellular space] + Mn2+ [extracellular space] → H+ [cytosol] + Mn2+ [cytosol] | several | - | - | -
Nitrate transport in via nitrite antiport | Nitrite [cytosol] + Nitrate [extracellular space] → Nitrate [cytosol] + Nitrite [extracellular space] | several | - | - | -
Octadecanoate transport via proton symport | H+ [periplasm] + Octadecanoate (n-C18:0) [periplasm] → H+ [cytosol] + Octadecanoate (n-C18:0) [cytosol] | several | - | - | -
Octadecenoate transport via proton symport | H+ [periplasm] + Octadecenoate (n-C18:1) [periplasm] → H+ [cytosol] + Octadecenoate (n-C18:1) [cytosol] | several | - | - | -
Ferredoxin:NAD oxidoreductase ( 2 protons traslocation) | 3 H+ [cytosol] + NAD+ [cytosol] + Ferredoxin (reduced form 4:2) [cytosol] → NADH [cytosol] + 2 H+ [extracellular space] + Ferredoxin (oxidized form 4:2) [cytosol] | several | - | WP_075473908.1 and WP_075473910.1 and WP_075473911.1 and WP_075473913.1 and WP_075473915.1 and WP_082252551.1 | -
L serine reversible transport via proton symport | H+ [extracellular space] + L-Serine [extracellular space] ⇌ H+ [cytosol] + L-Serine [cytosol] | several | - | - | -
Sulfate transport in via proton symport | H+ [extracellular space] + Sulfate [extracellular space] → H+ [cytosol] + Sulfate [cytosol] | several | - | - | -
Sulfur diffusion | Sulfur [extracellular space] ⇌ Sulfur [cytosol] | several | - | none (spontaneous) | -
Thymine transport inout via proton symport | H+ [extracellular space] + Thymine [extracellular space] ⇌ H+ [cytosol] + Thymine [cytosol] | several | - | - | -
Tetradecanoate transport via proton symport | H+ [periplasm] + Tetradecanoate (n-C14:0) [periplasm] → H+ [cytosol] + Tetradecanoate (n-C14:0) [cytosol] | several | - | - | -
Trithionate transport | Trithionate [extracellular space] → Trithionate [periplasm] | several | - | - | -
L tyrosine reversible transport via proton symport | H+ [extracellular space] + L-Tyrosine [extracellular space] ⇌ H+ [cytosol] + L-Tyrosine [cytosol] | several | - | - | -
Zinc transport via ABC system | ATP [cytosol] + H2O [cytosol] + Zinc [extracellular space] → ADP [cytosol] + H+ [cytosol] + Phosphate [cytosol] + Zinc [cytosol] | several | 3.6.3.5 | - | -

Genes: WP_075473815.1, WP_075473818.1, WP_075473821.1, WP_075474222.1, WP_075474393.1, WP_075473908.1, WP_075473910.1, WP_075473911.1, WP_075473913.1, WP_075473915.1, WP_082252551.1